Organism: Trochodendron aralioides
Source: MapMan bin assignment (PLAZA 5.0)

Genes assigned to this bin (1):
- TAR633G0511

MapMan bin: Vesicle trafficking > exocytic trafficking > Exocyst complex > component SEC8
Identifier: 22.5.1.5
Parent bin: Vesicle trafficking > exocytic trafficking > Exocyst complex
